# Bacterial invasion of epithelial cells - Winslowiella toletana
KEGG pathway eto05100
Organism: Winslowiella toletana (Prokaryotes > Bacteria > Enterobacteria > Winslowiella)
The steps and any description are KEGG's general ones. This genome's genes are matched to them by orthology.
Class: Human Diseases > Infectious disease: bacterial

Genes:
  sctE (RIN69_00925): type III secretion system translocon subunit SctE [K13285]
